Photosynthesis > photophosphorylation > chlororespiration > NADH dehydrogenase-like (NDH) complex > lumen subcomplex L > component PnsL3/PQL2
Brassica rapa, MapMan bin assignment (PLAZA 5.0)

Identifier: 1.1.8.1.4.3
Parent bin: Photosynthesis > photophosphorylation > chlororespiration > NADH dehydrogenase-like (NDH) complex > lumen subcomplex L

Genes assigned to this bin (2):
- BraA01t04665Z
- BraA05t23200Z
